Acetoin degradation in Cellulosimicrobium cellulans F16

Class: Ketone degradation. Proteins placed by automatic annotation (unreviewed entries).

Other members. Genes: M768_04590 (A0A0M0FCU4)
